A KEGG organism pathway
Organism: Kordia antarctica (Prokaryotes > Bacteria > Bacteroidota > Kordia)
Projected from a reference pathway through KEGG orthologs, so not all of it need apply to this organism.

Genes
  trpE (IMCC3317_41230): Anthranilate synthase component 1 [K01657; EC 4.1.3.27]
  pabA (IMCC3317_41220): Aminodeoxychorismate synthase component 2 [K01658; EC 4.1.3.27]
  IMCC3317_00460: Long-chain-fatty-acid--CoA ligase FadD15 [K01897; EC 6.2.1.3]
  IMCC3317_12930: Long-chain-fatty-acid--CoA ligase FadD15 [K01897; EC 6.2.1.3]
  ribD_1 (IMCC3317_01030): Riboflavin biosynthesis protein RibD [K11752; EC 3.5.4.26, 1.1.1.193]
  lmrA (IMCC3317_16300): Multidrug resistance ABC transporter ATP-binding and permease protein [K20344]
  gsiB (IMCC3317_43070): Glutathione-binding protein GsiB [K02035]
  dppB (IMCC3317_16440): Dipeptide transport system permease protein DppB [K02033]
  gsiD (IMCC3317_23710): Glutathione transport system permease protein GsiD [K02034]
  gsiA (IMCC3317_27450): Glutathione import ATP-binding protein GsiA [K02031]
  yidC (IMCC3317_43100): Membrane protein insertase YidC [K03217]
  IMCC3317_31950: Thermophilic serine proteinase [K14645; EC 3.4.21.-]
  IMCC3317_16870: hypothetical protein [K12257]
  secE (IMCC3317_41510): Protein translocase subunit SecE [K03073]
  secG (IMCC3317_23350): Protein-export membrane protein SecG [K03075]
  secY (IMCC3317_18610): Protein translocase subunit SecY [K03076]
  IMCC3317_08890: hypothetical protein [K03210]
  secA (IMCC3317_06040): Protein translocase subunit SecA [K03070; EC 7.4.2.8]
  ftsY (IMCC3317_42150): Signal recognition particle receptor FtsY [K03110]
  ffh (IMCC3317_18340): Signal recognition particle protein [K03106; EC 3.6.5.4]
  plcN (IMCC3317_04680): Non-hemolytic phospholipase C [K01114; EC 3.1.4.3]
  nisB_2 (IMCC3317_31900): Nisin biosynthesis protein NisB [K20483; EC 3.13.2.4]

The pathway described above: Quorum sensing - Kordia antarctica
KEGG pathway kan02024
Class: Cellular Processes > Cellular community - prokaryotes
